glycolysis IV (plant cytosol)

Organism: Kalanchoe fedtschenkoi
Source: KfedtschenkoiCyc enzyme list, placed on PMN pathways by enzyme name (computationally predicted pathway/genome database)

Steps:
1. ATP + β-D-fructofuranose 6-phosphate => H+ + ADP + β-D-fructofuranose 1,6-bisphosphate (EC 2.7.1.11; 6PFRUCTPHOS-RXN)
   enzyme: 6-phosphofructokinase, encoded by Kaladp0008s0490, Kaladp0374s0001, Kaladp0028s0004, Kaladp0095s0526, Kaladp0024s0507, Kaladp1201s0001, Kaladp0046s0050, Kaladp0037s0416, Kaladp0060s0445, Kaladp0038s0047, Kaladp0032s0082, Kaladp0058s0366, Kaladp0058s0389, Kaladp0058s0131, Kaladp0048s0204
2. β-D-fructofuranose 6-phosphate + diphosphate => H+ + phosphate + β-D-fructofuranose 1,6-bisphosphate (EC 2.7.1.90; 2.7.1.90-RXN)
   enzyme: diphosphate:fructose-6-phosphate 1-phosphotransferase, encoded by Kaladp0068s0218, Kaladp0068s0151, Kaladp0081s0391, Kaladp0040s0323, Kaladp0040s0319, Kaladp0060s0401, Kaladp0060s0487
3. β-D-fructofuranose 1,6-bisphosphate <=> glycerone phosphate + D-glyceraldehyde 3-phosphate (EC 4.1.2.13; F16ALDOLASE-RXN)
   enzyme: fructose-bisphosphate aldolase, encoded by Kaladp0018s0220, Kaladp0972s0024, Kaladp0098s0062, Kaladp0442s0030, Kaladp0016s0249, Kaladp0024s0978, Kaladp0039s0521, Kaladp0059s0101, Kaladp0059s0176
   follows step 1
4. glycerone phosphate <=> D-glyceraldehyde 3-phosphate (EC 5.3.1.1; TRIOSEPISOMERIZATION-RXN)
   enzyme: triose-phosphate isomerase, encoded by Kaladp0053s0390, Kaladp0055s0120, Kaladp0055s0212, Kaladp0039s0628
5. D-glyceraldehyde 3-phosphate + phosphate + NAD+ <=> H+ + 3-phospho-D-glyceroyl phosphate + NADH (EC 1.2.1.12; GAPOXNPHOSPHN-RXN)
   enzyme: glyceraldehyde-3-phosphate dehydrogenase, encoded by Kaladp0042s0222, Kaladp0042s0227, Kaladp0040s0588, Kaladp0082s0030, Kaladp0024s0685, Kaladp0051s0013, Kaladp0192s0033, Kaladp0867s0033, Kaladp0058s0480, Kaladp0048s0796
   follows step 3
6. 3-phospho-D-glyceroyl phosphate + ADP <=> 3-phospho-D-glycerate + ATP (EC 2.7.2.3; PHOSGLYPHOS-RXN)
   enzyme: phosphoglycerate kinase, encoded by Kaladp0037s0017, Kaladp0067s0207, Kaladp0045s0350, Kaladp0038s0071, Kaladp0192s0049
7. D-glyceraldehyde 3-phosphate + NADP+ + H2O => 2 H+ + 3-phospho-D-glycerate + NADPH (EC 1.2.1.9; 1.2.1.9-RXN)
   enzyme: NADP-dependent glyceraldehyde-3-phosphate dehydrogenase, encoded by Kaladp0064s0018
   follows step 4
8. 3-phospho-D-glycerate <=> 2-phospho-D-glycerate (EC 5.4.2.12; 3PGAREARR-RXN)
   enzyme: 2,3-bisphosphoglycerate-independent phosphoglycerate mutase, encoded by Kaladp0053s0472, Kaladp0515s0162, Kaladp0208s0004
   follows step 6
9. 2-phospho-D-glycerate <=> phosphoenolpyruvate + H2O (EC 4.2.1.11; 2PGADEHYDRAT-RXN)
   enzyme: enolase, encoded by Kaladp0018s0060, Kaladp0036s0256, Kaladp0059s0105, Kaladp0059s0179, Kaladp0059s0106, Kaladp0059s0180
10. H+ + phosphoenolpyruvate + ADP => pyruvate + ATP (EC 2.7.1.40; PEPDEPHOS-RXN)
   enzyme: pyruvate kinase, encoded by Kaladp0074s0063, Kaladp0053s0610, Kaladp0098s0055, Kaladp0098s0156, Kaladp0543s0001, Kaladp0030s0129, Kaladp0011s0276, Kaladp0035s0022, Kaladp0651s0003, Kaladp0014s0014, Kaladp0039s0126, Kaladp0039s0147, Kaladp0046s0187, Kaladp0060s0215, Kaladp0059s0185, Kaladp0045s0135, Kaladp0045s0259, Kaladp0048s0663

Genes (78): Kaladp0008s0490, Kaladp0374s0001, Kaladp0028s0004, Kaladp0095s0526, Kaladp0024s0507, Kaladp1201s0001, Kaladp0046s0050, Kaladp0037s0416, Kaladp0060s0445, Kaladp0038s0047, Kaladp0032s0082, Kaladp0058s0366, Kaladp0058s0389, Kaladp0058s0131, Kaladp0048s0204, Kaladp0068s0218, Kaladp0068s0151, Kaladp0081s0391, Kaladp0040s0323, Kaladp0040s0319, Kaladp0060s0401, Kaladp0060s0487, Kaladp0018s0220, Kaladp0972s0024, Kaladp0098s0062, Kaladp0442s0030, Kaladp0016s0249, Kaladp0024s0978, Kaladp0039s0521, Kaladp0059s0101, Kaladp0059s0176, Kaladp0053s0390, Kaladp0055s0120, Kaladp0055s0212, Kaladp0039s0628, Kaladp0042s0222, Kaladp0042s0227, Kaladp0040s0588, Kaladp0082s0030, Kaladp0024s0685, Kaladp0051s0013, Kaladp0192s0033, Kaladp0867s0033, Kaladp0058s0480, Kaladp0048s0796, Kaladp0037s0017, Kaladp0067s0207, Kaladp0045s0350, Kaladp0038s0071, Kaladp0192s0049, Kaladp0064s0018, Kaladp0053s0472, Kaladp0515s0162, Kaladp0208s0004, Kaladp0018s0060, Kaladp0036s0256, Kaladp0059s0105, Kaladp0059s0179, Kaladp0059s0106, Kaladp0059s0180, Kaladp0074s0063, Kaladp0053s0610, Kaladp0098s0055, Kaladp0098s0156, Kaladp0543s0001, Kaladp0030s0129, Kaladp0011s0276, Kaladp0035s0022, Kaladp0651s0003, Kaladp0014s0014, Kaladp0039s0126, Kaladp0039s0147, Kaladp0046s0187, Kaladp0060s0215, Kaladp0059s0185, Kaladp0045s0135, Kaladp0045s0259, Kaladp0048s0663

Identifier: PWY-1042
Synonyms: glycolysis 4
Pathway class: Glycolysis
Part of: superpathway of cytosolic glycolysis (plants), pyruvate dehydrogenase and TCA cycle
Linked pathways: β-D-fructofuranose 6-phosphate -> sucrose degradation III (sucrose invertase)
Evidence in the reference record: computational

Summary (from the reference record of this pathway):
General Background Glycolysis, which was first studied as a pathway for the utilization of glucose, is one of the components of central metabolism, the other two being the pentose phosphate pathway and the TCA cycle II (plants and fungi). As such, its functioning is essential under all conditions of growth because it produces six (β-D-glucose 6-phosphate, β-D-fructofuranose 6-phosphate, glycerone phosphate, 3-phospho-D-glycerate, phosphoenolpyruvate, and pyruvate) of the 13 precursor metabolites that are the starting materials for the biosynthesis of building blocks for macromolecules and other needed small molecules. Glycolysis can be found, if at least in part, in all organisms. Glycolysis has evolved as a catabolic anaerobic pathway that fulfills two essential functions: i) it oxidizes hexoses to generate ATP, reductants and pyruvate, and ii) it is an amphibolic pathway (pathway that involves both catabolism and anabolism) because it can reversibly produce hexoses from various low-molecular weight molecules. Because various degradation pathways feed into glycolysis at many different points, glycolysis or portions of it run in the forward or reverse direction, depending on the carbon source being utilized, in order to satisfy the cell's need for precursor metabolites. This switching of direction is possible because all but two of the enzymatic reactions comprising glycolysis are reversible, and the conversions catalyzed by the two exceptions are rendered functionally reversible by other enzymes (fructose-1,6-bisphosphatase I and phosphoenolpyruvate synthetase) that catalyze different irreversible reactions flowing in the opposite direction. About This Pathway In plants, glycolysis is the predominant pathway fueling respiration (see TCA cycle I (prokaryotic)) because, unlike animal mitochondria, plant mitochondria rarely respire fatty acids. In plants, this pathway occurs in two different subcellular locations: the cytosol and plastids, which are the sites of sucrose degradation III (sucrose invertase) and starch degradation I, respectively. Whereas the plastidic glycolysis pathway (see glycolysis I (from glucose 6-phosphate)) is identical to the conventional microbial glycolysis, the cytosolic pathway (i.e. this pathway) is slightly modified. These pathways can interact with one another though the action of highly selective transporters present in the inner plastid envelope. In chloroplasts in the dark, as well as in plastids of non-photosynthetic tissues, the primary function of glycolysis I (from glucose 6-phosphate) is the degradation of starch to generate carbon skeletons, reductants and ATP for anabolic pathways such as that of fatty acid biosynthesis initiation I via pyruvate decarboxylation to acetyl CoA. In the cytosol, the same products are generated from the degradation of sucrose. In the cytosol, there are two alternative reactions to the plastidic pathway: EC 2.7.1.90 and EC 1.2.1.9. The former represents an alternative to EC 2.7.1.11; this reaction utilizes diphosphate rather than ATP to convert β-D-fructofuranose 6-phosphate to β-D-fructofuranose 1,6-bisphosphate. The plant cytosol lacks soluble inorganic alkaline pyrophosphatases (PPiases) and, consequently, contains higher concentrations of diphosphate (up to 0.3 mM ). It has been proposed that the utilization of pyrophosphate rather than that of ATP in glycolysis is favored under nutritional Pi deprivation or oxygen deficiency [PMID 15012287]. The latter reaction, EC 1.2.1.9, provides a bypass between D-glyceraldehyde 3-phosphate and 3-phospho-D-glycerate, which allows for their conversion without phosphorylation by a non-phosphorylating glyceraldehyde 3-P dehydrogenase [PMID 15012287, 16927206]. This reaction produces NADPH but not ATP.
